Organism: Elaeis guineensis
Source: MapMan bin assignment (PLAZA 5.0)

Genes assigned to this bin (2):
- p5.00_sc00004_p0031
- p5.00_sc00020_p0010

MapMan bin: Cell cycle organisation > cytokinesis > phragmoplast disassembly > NACK-PQR signalling pathway > MAPKK-kinase (NPK/ANP)
Identifier: 13.4.4.1.2
Parent bin: Cell cycle organisation > cytokinesis > phragmoplast disassembly > NACK-PQR signalling pathway
